Pantothenate and CoA biosynthesis in Photobacterium phosphoreum
Subsystem of Photobacterium_phosphoreum_A38_bc82__testmultiplegenomes.RAST.fbamodel (TheMEMOLab/SalmonMicrobialGenomeAtlas_SMGA), a genome-scale metabolic model of Photobacterium phosphoreum. It holds 13 reactions and 13 genes.
The model file names no subsystems; reactions are grouped by the subsystem or pathway that their identifiers have in BiGG, VMH, KEGG or MetaCyc, so a group may be only a fragment of its pathway.

1. CoA:apo-[acyl-carrier-protein] pantetheinephosphotransferase (rxn06023_c0), EC 2.7.8.-, 2.7.8.7
   CoA + apo-ACP <=> Adenosine 3-5-bisphosphate + ACP  (cytosol_0)
   Genes: Photobacterium_phosphoreum_A38_bc82__testmultiplegenomes.RAST.CDS.2992

2. ATP:pantothenate 4'-phosphotransferase (rxn12510_c0), EC 2.7.1.33
   ATP + PAN => ADP + H+ + 4-phosphopantothenate  (cytosol_0)
   Genes: Photobacterium_phosphoreum_A38_bc82__testmultiplegenomes.RAST.CDS.2242

3. 4 Phosphopantothenate L cysteine ligase (rxn09177_c0), EC 6.3.2.5
   CTP + L-Cysteine + 4-phosphopantothenate => PPi + CMP + 2 H+ + (R)-4'-Phosphopantothenoyl-L-cysteine  (cytosol_0)
   Genes: Photobacterium_phosphoreum_A38_bc82__testmultiplegenomes.RAST.CDS.2598 or Photobacterium_phosphoreum_A38_bc82__testmultiplegenomes.RAST.CDS.2597

4. N-[(R)-4'-Phosphopantothenoyl]-L-cysteine carboxy-lyase (rxn02341_c0), EC 4.1.1.36
   H+ + (R)-4'-Phosphopantothenoyl-L-cysteine => CO2 + Phosphopantetheine  (cytosol_0)
   Genes: Photobacterium_phosphoreum_A38_bc82__testmultiplegenomes.RAST.CDS.2598 or Photobacterium_phosphoreum_A38_bc82__testmultiplegenomes.RAST.CDS.2597

5. ATP:pantetheine-4'-phosphate adenylyltransferase (rxn02175_c0), EC 2.7.7.3
   ATP + Phosphopantetheine => PPi + Dephospho-CoA  (cytosol_0)
   Genes: Photobacterium_phosphoreum_A38_bc82__testmultiplegenomes.RAST.CDS.2606

6. ATP:dephospho-CoA 3'-phosphotransferase (rxn00100_c0), EC 2.7.1.24
   ATP + Dephospho-CoA => ADP + CoA + H+  (cytosol_0)
   Genes: Photobacterium_phosphoreum_A38_bc82__testmultiplegenomes.RAST.CDS.2870

7. 4 Phosphopantothenate L cysteine ligase (rxn12512_c0), EC 6.3.2.5, 6.3.2.51
   ATP + L-Cysteine + 4-phosphopantothenate => PPi + AMP + 2 H+ + (R)-4'-Phosphopantothenoyl-L-cysteine  (cytosol_0)
   Genes: Photobacterium_phosphoreum_A38_bc82__testmultiplegenomes.RAST.CDS.2597 or Photobacterium_phosphoreum_A38_bc82__testmultiplegenomes.RAST.CDS.2598

8. ATP:pantothenate 4'-phosphotransferase (rxn03047_c0), EC 2.7.1.33
   ATP + N-Pantothenoylcysteine => ADP + H+ + (R)-4'-Phosphopantothenoyl-L-cysteine  (cytosol_0)
   Genes: Photobacterium_phosphoreum_A38_bc82__testmultiplegenomes.RAST.CDS.2242

9. Pantoate NADP plus 2 oxidoreductase (rxn01790_c0), EC 1.1.1.169
   NADP + Pantoate <=> NADPH + H+ + 2-Dehydropantoate  (cytosol_0)
   Genes: Photobacterium_phosphoreum_A38_bc82__testmultiplegenomes.RAST.CDS.1665

10. 5 10 Methylenetetrahydrofolate 3 methyl 2 oxobutanoate hydroxymethyltransferase (rxn00912_c0), EC 2.1.2.11
   H2O + 3-Methyl-2-oxobutanoate + 5-10-Methylenetetrahydrofolate <=> Tetrahydrofolate + 2-Dehydropantoate  (cytosol_0)
   Genes: Photobacterium_phosphoreum_A38_bc82__testmultiplegenomes.RAST.CDS.2905

11. ATP:pantothenate 4'-phosphotransferase (rxn02128_c0), EC 2.7.1.33, 2.7.1.34
   ATP + Pantetheine => ADP + H+ + Phosphopantetheine  (cytosol_0)
   Genes: Photobacterium_phosphoreum_A38_bc82__testmultiplegenomes.RAST.CDS.2242

12. 2,3-Dihydroxy-3-methylbutanoate:NADP+ oxidoreductase (isomerizing) (rxn02186_c0), EC 1.1.1.86
   NADPH + H+ + ALCTT <=> NADP + 2,3-Dihydroxy-isovalerate  (cytosol_0)
   Genes: Photobacterium_phosphoreum_A38_bc82__testmultiplegenomes.RAST.CDS.2457 or Photobacterium_phosphoreum_A38_bc82__testmultiplegenomes.RAST.CDS.2456

13. 2,3-Dihydroxy-3-methylbutanoate hydro-lyase (rxn00898_c0), EC 4.2.1.9
   2,3-Dihydroxy-isovalerate => H2O + 3-Methyl-2-oxobutanoate  (cytosol_0)
   Genes: Photobacterium_phosphoreum_A38_bc82__testmultiplegenomes.RAST.CDS.2390 or Photobacterium_phosphoreum_A38_bc82__testmultiplegenomes.RAST.CDS.2389 or Photobacterium_phosphoreum_A38_bc82__testmultiplegenomes.RAST.CDS.2388